Secondary metabolism > terpenoids > carotenoid biosynthesis > apocarotenoids > class-CCD4 carotenoid cleavage dioxygenase
Lactuca sativa, MapMan bin assignment (PLAZA 5.0)

Identifier: 9.1.6.3.2
Parent bin: Secondary metabolism > terpenoids > carotenoid biosynthesis > apocarotenoids

Genes assigned to this bin (4):
- Lsat_1_v5_gn_1_6181
- Lsat_1_v5_gn_5_64880
- Lsat_1_v5_gn_6_15161
- Lsat_1_v5_gn_6_71300
